Protein biosynthesis > ribosome biogenesis > large ribosomal subunit (LSU) > LSU processome > pre-60S ribosomal subunit nuclear assembly > PES-BOP1-WDR12 (PeBoW) complex > component BOP1
Acer truncatum, MapMan bin assignment (PLAZA 5.0)

Identifier: 17.1.2.2.1.10.2
Parent bin: Protein biosynthesis > ribosome biogenesis > large ribosomal subunit (LSU) > LSU processome > pre-60S ribosomal subunit nuclear assembly > PES-BOP1-WDR12 (PeBoW) complex

Genes assigned to this bin (1):
- Atru.chr6.762
